Lysine degradation in Mitsuaria sp. H24L5A
Subsystem of Mitsuaria_sp__H24L5A_SEED_model (LuisSoares/MMinte), a genome-scale metabolic model of Mitsuaria sp. H24L5A. It holds 9 reactions and 7 genes.
The model file names no subsystems; reactions are grouped by the subsystem or pathway that their identifiers have in BiGG, VMH, KEGG or MetaCyc, so a group may be only a fragment of its pathway.

- 2-Oxo-6-aminocaproate → H2O + H+ + delta1-Piperideine-2-carboxylate in the cytosol_0. 6-Amino-2-oxohexanoate cyclation, encoded by unknown gene.
- NADH + H+ + Crotonyl-CoA → NAD + Butyryl-CoA in the cytosol_0. Butanoyl-CoA:(acceptor) 2,3-oxidoreductase (EC 1.3.1.44, 1.3.8.1), encoded by fig|557855.3.peg.2568 or fig|557855.3.peg.52.
- S-Adenosyl-L-methionine + Protein lysine ⇌ S-Adenosyl-homocysteine + H+ + Protein N6-methyl-L-lysine in the cytosol_0. rxn06515 (EC 2.1.1.43, 2.1.1.59, 2.1.1.60), encoded by fig|557855.3.peg.2687.
- S-Adenosyl-L-methionine + Protein N6,N6-dimethyl-L-lysine ⇌ S-Adenosyl-homocysteine + Protein N6,N6,N6-trimethyl-L-lysine in the cytosol_0. S-Adenosyl-L-methionine:cytochrome-c-L-lysine N6-methyltransferase (EC 2.1.1.43, 2.1.1.59, 2.1.1.60), encoded by fig|557855.3.peg.2687.
- S-Adenosyl-L-methionine + Protein N6-methyl-L-lysine ⇌ S-Adenosyl-homocysteine + H+ + Protein N6,N6-dimethyl-L-lysine in the cytosol_0. S-Adenosyl-L-methionine:cytochrome-c-L-lysine N6-methyltransferase (EC 2.1.1.43, 2.1.1.59, 2.1.1.60), encoded by fig|557855.3.peg.2687.
- H2O + NADP + Lysopine ⇌ NADPH + Pyruvate + L-Lysine + H+ in the cytosol_0. N2 D 1 carboxylethyl L lysine NADP oxidoreductase L lysine forming (EC 1.5.1.16), encoded by fig|557855.3.peg.1298.
- L-Lysine + H+ → CO2 + Cadaverine in the cytosol_0. L lysine carboxy lyase cadaverine forming (EC 4.1.1.18), encoded by fig|557855.3.peg.4323.
- L-Lysine ⇌ D-Lysine in the cytosol_0. lysine racemase (EC 5.1.1.5, 5.1.1.9), encoded by fig|557855.3.peg.1104.
- D-Lysine ⇌ 2,5-Diaminohexanoate in the cytosol_0. D-2,6-Diaminohexanoic acid 5,6-aminomutase (EC 5.4.3.4), encoded by fig|557855.3.peg.4602.